MapMan bin: External stimuli response > light > UV-A/blue light > cryptochrome-mediated photoperception > transcriptional regulator (CIB)
Species: Schrenkiella parvula
Database: MapMan bin assignment (PLAZA 5.0)
Identifier: 26.1.2.1.2
Parent bin: External stimuli response > light > UV-A/blue light > cryptochrome-mediated photoperception

Genes assigned to this bin (20):
- Sp1g08750
- Sp1g09050
- Sp1g16350
- Sp1g22410
- Sp1g22900
- Sp2g04920
- Sp2g18920
- Sp2g25790
- Sp3g06280
- Sp3g21400
- Sp3g29570
- Sp3g31710
- Sp4g24470
- Sp5g24060
- Sp5g29030
- Sp6g13050
- Sp6g13070
- Sp7g12010
- Sp7g32320
- Sp7g34190
